Organism: Rhodoferax ferrireducens T118. Proteins placed by automatic annotation (unreviewed entries).

Other members. Genes: Rfer_2557 (Q21VC9)

Pathway: nitrate reduction (assimilation) (nitrogen metabolism) in Rhodoferax ferrireducens T118.
